Organism: Pararhizobium polonicum. Proteins placed by automatic annotation (unreviewed entries).

Sub-pathway: L-threonine from L-aspartate
Step 1 of 5: aspartate kinase (EC 2.7.2.4). Genes: ADU59_28940 (A0A1C7NSQ2)
  L-aspartate + ATP = 4-phospho-L-aspartate + ADP [RHEA:23776]
Step 2 of 5: aspartate-semialdehyde dehydrogenase (EC 1.2.1.11). Genes: asd (ADU59_20525, A0A1C7NX77)
  L-aspartate 4-semialdehyde + phosphate + NADP(+) = 4-phospho-L-aspartate + NADPH + H(+) [RHEA:24284]
Step 4 of 5: homoserine kinase (EC 2.7.1.39). Genes: thrB (ADU59_24625, A0A1C7NVB8)
  L-homoserine + ATP = O-phospho-L-homoserine + ADP + H(+) [RHEA:13985]

Not placed at a step:
Other members. Genes: ADU59_18110 (A0A1C7NYR3), ADU59_05555 (A0A1C7P7A2)

Pathway: L-threonine biosynthesis (amino-acid biosynthesis) in Pararhizobium polonicum.
